Biotin biosynthesis in Mycolicibacterium obuense

Class: Cofactor biosynthesis. Proteins placed by automatic annotation (unreviewed entries).

Sub-pathway: 7,8-diaminononanoate from 8-amino-7-oxononanoate (SAM route)
Step 1 of 1: adenosylmethionine--8-amino-7-oxononanoate transaminase (EC 2.6.1.62). Genes: bioA (WN67_19520, A0A0M2JZB3)
  (8S)-8-amino-7-oxononanoate + S-adenosyl-L-methionine = S-adenosyl-4-methylsulfanyl-2-oxobutanoate + (7R,8S)-7,8-diammoniononanoate [RHEA:16861]

Sub-pathway: biotin from 7,8-diaminononanoate
Step 1 of 2: dethiobiotin synthase (EC 6.3.3.3). Genes: bioD (WN67_19530, A0A0M2JTG3)
  (7R,8S)-7,8-diammoniononanoate + CO2 + ATP = (4R,5S)-dethiobiotin + ADP + phosphate + 3 H(+) [RHEA:15805]
Step 2 of 2: biotin synthase (EC 2.8.1.6). Genes: bioB (WN67_19545, A0A0J6WE03)
  (4R,5S)-dethiobiotin + (sulfur carrier)-SH + 2 reduced [2Fe-2S]-[ferredoxin] + 2 S-adenosyl-L-methionine = (sulfur carrier)-H + biotin + 2 5'-deoxyadenosine + 2 L-methionine + 2 oxidized [2Fe-2S]-[ferredoxin] [RHEA:22060]
